Organism: Glutamicibacter arilaitensis Re117, genome GCF_000197735.1 (Actinomycetota); 17 of 20 orthologous groups of one pathway present.

- PurF, Glutamine phosphoribosylpyrophosphate amidotransferase (COG0034; EC 2.4.2.14): AARI_RS13565 (WP_013349850.1, 507 aa)
  5-phospho-beta-D-ribosylamine + L-glutamate + diphosphate = 5-phospho-alpha-D-ribose 1-diphosphate + L-glutamine + H2O
- PurD, Phosphoribosylamine-glycine ligase (COG0151; EC 6.3.4.13): AARI_RS13550 (WP_013349847.1, 428 aa)
  5-phospho-beta-D-ribosylamine + glycine + ATP = N(1)-(5-phospho-beta-D-ribosyl)glycinamide + ADP + phosphate + H(+)
- PurN, Folate-dependent phosphoribosylglycinamide formyltransferase (COG0299; EC 2.1.2.2): AARI_RS03620 (WP_013348000.1, 189 aa)
  N(1)-(5-phospho-beta-D-ribosyl)glycinamide + (6R)-10-formyltetrahydrofolate = N(2)-formyl-N(1)-(5-phospho-beta-D-ribosyl)glycinamide + (6S)-5,6,7,8-tetrahydrofolate + H(+)
- PurU, Formyltetrahydrofolate hydrolase (COG0788; EC 3.5.1.10): AARI_RS04020 (WP_013348077.1, 280 aa), AARI_RS14560 (WP_013350041.1, 286 aa), AARI_RS17210 (WP_013350518.1, 290 aa)
  (6R)-10-formyltetrahydrofolate + H2O = (6S)-5,6,7,8-tetrahydrofolate + formate + H(+)
- PurL1, Phosphoribosylformylglycinamidine (FGAM) synthase, synthetase domain (COG0046; EC 6.3.5.3): AARI_RS01875 (WP_013347682.1, 771 aa)
  N(2)-formyl-N(1)-(5-phospho-beta-D-ribosyl)glycinamide + L-glutamine + ATP + H2O = 2-formamido-N(1)-(5-O-phospho-beta-D-ribosyl)acetamidine + L-glutamate + ADP + phosphate + H(+)
- PurL2, Phosphoribosylformylglycinamidine (FGAM) synthase, glutamine amidotransferase domain (COG0047; EC 6.3.5.3): AARI_RS01880 (WP_013347683.1, 250 aa)
  N(2)-formyl-N(1)-(5-phospho-beta-D-ribosyl)glycinamide + L-glutamine + ATP + H2O = 2-formamido-N(1)-(5-O-phospho-beta-D-ribosyl)acetamidine + L-glutamate + ADP + phosphate + H(+)
- PurS, Phosphoribosylformylglycinamidine (FGAM) synthase, PurS subunit (COG1828; EC 6.3.5.3): AARI_RS01885 (WP_013347684.1, 83 aa)
  N(2)-formyl-N(1)-(5-phospho-beta-D-ribosyl)glycinamide + L-glutamine + ATP + H2O = 2-formamido-N(1)-(5-O-phospho-beta-D-ribosyl)acetamidine + L-glutamate + ADP + phosphate + H(+)
- PurM, Phosphoribosylaminoimidazole (AIR) synthetase (COG0150; EC 6.3.3.1): AARI_RS13570 (WP_041648961.1, 380 aa)
  2-formamido-N(1)-(5-O-phospho-beta-D-ribosyl)acetamidine + ATP = 5-amino-1-(5-phospho-beta-D-ribosyl)imidazole + ADP + phosphate + H(+)
- PurK, Phosphoribosylaminoimidazole carboxylase (NCAIR synthetase) (COG0026; EC 6.3.4.18): AARI_RS04385 (WP_081461089.1, 386 aa)
  5-amino-1-(5-phospho-beta-D-ribosyl)imidazole + hydrogencarbonate + ATP = 5-carboxyamino-1-(5-phospho-D-ribosyl)imidazole + ADP + phosphate + 2 H(+)
- PurE, Phosphoribosylcarboxyaminoimidazole (NCAIR) mutase (COG0041; EC 5.4.99.18): AARI_RS04380 (WP_013348137.1, 176 aa)
  5-carboxyamino-1-(5-phospho-D-ribosyl)imidazole + H(+) = 5-amino-1-(5-phospho-D-ribosyl)imidazole-4-carboxylate
- PurC, Phosphoribosylaminoimidazole-succinocarboxamide (SAICAR) synthase (COG0152; EC 6.3.2.6): AARI_RS13545 (WP_013349846.1, 301 aa)
  5-amino-1-(5-phospho-D-ribosyl)imidazole-4-carboxylate + L-aspartate + ATP = (2S)-2-[5-amino-1-(5-phospho-beta-D-ribosyl)imidazole-4-carboxamido]succinate + ADP + phosphate + 2 H(+)
- PurB, Adenylosuccinate lyase (COG0015; EC 4.3.2.2): AARI_RS02610 (WP_013347822.1, 468 aa), AARI_RS15345 (WP_013350186.1, 469 aa)
  (1) N(6)-(1,2-dicarboxyethyl)-AMP = fumarate + AMP. (2) (2S)-2-[5-amino-1-(5-phospho-beta-D-ribosyl)imidazole-4-carboxamido]succinate = 5-amino-1-(5-phospho-beta-D-ribosyl)imidazole-4-carboxamide + fumarate
- PurH, Phosphoribosylaminoimidazolecarboxamide formyltransferase (AICAR transformylase) (COG0138; EC 2.1.2.3): AARI_RS03655 (WP_013348007.1, 556 aa)
  (6R)-10-formyltetrahydrofolate + 5-amino-1-(5-phospho-beta-D-ribosyl)imidazole-4-carboxamide = 5-formamido-1-(5-phospho-D-ribosyl)imidazole-4-carboxamide + (6S)-5,6,7,8-tetrahydrofolate
- PurA, Adenylosuccinate synthase (COG0104; EC 6.3.4.4): AARI_RS01490 (WP_013347614.1, 429 aa)
  IMP + L-aspartate + GTP = N(6)-(1,2-dicarboxyethyl)-AMP + GDP + phosphate + 2 H(+)
- GuaB, IMP dehydrogenase/GMP reductase (COG0516; EC 1.1.1.205): AARI_RS12200 (WP_013349601.1, 383 aa), AARI_RS12215 (WP_013349604.1, 501 aa)
  IMP + NAD(+) + H2O = XMP + NADH + H(+)
- GuaA1, GMP synthase, glutamine amidotransferase domain (COG0518; EC 6.3.5.2): AARI_RS12185 (WP_013349598.1, 528 aa)
  XMP + L-glutamine + ATP + H2O = GMP + L-glutamate + AMP + diphosphate + 2 H(+)
- GuaA2, GMP synthase, PP-ATPase domain/subunit (COG0519; EC 6.3.5.2): AARI_RS12185 (WP_013349598.1, 528 aa)
  XMP + L-glutamine + ATP + H2O = GMP + L-glutamate + AMP + diphosphate + 2 H(+)
Not found in this genome: PurT (COG0027), PurP (COG1759), PurO (COG3363)

Pathway or system: Purine biosynthesis.
